EMBL GEMs Herbiconiux ginsengi CGMCC 4 3491: Methylglyoxal Metabolism
Organism: Herbiconiux ginsengi CGMCC 4 3491
5 reactions and 9 genes.
The model file names no subsystems; reactions are grouped by the subsystem or pathway that their identifiers have in BiGG, VMH, KEGG or MetaCyc, so a group may be only a fragment of its pathway.

1. Methylglyoxal synthase (MGSA), EC 4.2.3.3
   Dihydroxyacetone phosphate -> Methylglyoxal + Phosphate  (cytosol)
   Genes: WP_092554268.1 (can also be spontaneous)

2. Aldose reductase (methylglyoxal) (ALR2), EC 1.1.1.-
   H+ + Methylglyoxal + NADPH -> Acetol + NADP+  (cytosol)
   Genes: WP_092548509.1 or WP_092550801.1 or WP_092553647.1 or WP_092555138.1 or WP_092558162.1

3. D-Lactaldehyde:NAD+ 1-oxidoreductase (LALDO2x), EC 1.1.1.79
   H+ + Methylglyoxal + NADH -> D-Lactaldehyde + NAD+  (cytosol)
   Genes: WP_092547550.1

4. Lacaldehyde reductase (R-propane-1,2-diol forming) (LCARR), EC 1.1.1.77
   H+ + D-Lactaldehyde + NADH <-> (R)-Propane-1,2-diol + NAD+  (cytosol)
   Genes: WP_092558062.1

5. L-Lactaldehyde:NADP+ 1-oxidoreductase (LALDO3), EC 1.2.1.49
   H+ + Methylglyoxal + NADPH -> L-Lactaldehyde + NADP+  (cytosol)
   Genes: WP_092552245.1